Chorismate biosynthesis in Romboutsia maritimum

Class: Metabolic intermediate biosynthesis. Proteins placed by automatic annotation (unreviewed entries).

Sub-pathway: chorismate from D-erythrose 4-phosphate and phosphoenolpyruvate
Step 2 of 7: 3-dehydroquinate synthase (EC 4.2.3.4). Genes: aroB (CHF27_001850, A0A371IWW3)
  7-phospho-2-dehydro-3-deoxy-D-arabino-heptonate = 3-dehydroquinate + phosphate [RHEA:21968]
Step 3 of 7: 3-dehydroquinate dehydratase (EC 4.2.1.10). Genes: aroQ (CHF27_001025, A0A371IWF8)
  3-dehydroquinate = 3-dehydroshikimate + H2O [RHEA:21096]
Step 4 of 7: shikimate dehydrogenase (NADP(+)) (EC 1.1.1.25). Genes: aroE (CHF27_001055, A0A371IWF2)
  shikimate + NADP(+) = 3-dehydroshikimate + NADPH + H(+) [RHEA:17737]
Step 5 of 7: shikimate kinase (EC 2.7.1.71). Genes: aroK (CHF27_001030, A0A371IWG3)
  shikimate + ATP = 3-phosphoshikimate + ADP + H(+) [RHEA:13121]
Step 6 of 7: 3-phosphoshikimate 1-carboxyvinyltransferase (EC 2.5.1.19). Genes: aroA (CHF27_001845, A0A371IWW1)
  3-phosphoshikimate + phosphoenolpyruvate = 5-O-(1-carboxyvinyl)-3-phosphoshikimate + phosphate [RHEA:21256]
Step 7 of 7: chorismate synthase (EC 4.2.3.5). Genes: aroC (CHF27_001855, A0A371IWW9)
  5-O-(1-carboxyvinyl)-3-phosphoshikimate = chorismate + phosphate [RHEA:21020]
